L-tryptophan biosynthesis in Pyrobaculum calidifontis JCM 11548

Class: Amino-acid biosynthesis. Proteins placed by automatic annotation (unreviewed entries).

Sub-pathway: L-tryptophan from chorismate
Step 1 of 5: anthranilate synthase (EC 4.1.3.27). Genes: Pcal_0912 (A3MUM0), Pcal_1209 (A3MVG7)
  chorismate + L-glutamine = anthranilate + pyruvate + L-glutamate + H(+) [RHEA:21732]
Step 3 of 5: phosphoribosylanthranilate isomerase (EC 5.3.1.24). Genes: trpF (Pcal_1199, A3MVF7)
  N-(5-phospho-beta-D-ribosyl)anthranilate = 1-(2-carboxyphenylamino)-1-deoxy-D-ribulose 5-phosphate [RHEA:21540]
Step 4 of 5: indole-3-glycerol-phosphate synthase (EC 4.1.1.48). Genes: Pcal_1213 (A3MVH1)
  1-(2-carboxyphenylamino)-1-deoxy-D-ribulose 5-phosphate + H(+) = (1S,2R)-1-C-(indol-3-yl)glycerol 3-phosphate + CO2 + H2O [RHEA:23476]
Step 5 of 5: tryptophan synthase (EC 4.2.1.20). Genes: trpB (Pcal_1206, A3MVG4), Pcal_1211 (A3MVG9), trpB (Pcal_2020, A3MXR8)
  (1S,2R)-1-C-(indol-3-yl)glycerol 3-phosphate + L-serine = D-glyceraldehyde 3-phosphate + L-tryptophan + H2O [RHEA:10532]
